Organism: Oryza brachyantha
Source: MapMan bin assignment (PLAZA 5.0)

Anthranilate synthase heterodimer (4):
LOC102715467, OB03G21740, LOC102720702, OB03G46550

Anthranilate phosphoribosyltransferase (1):
OB03G12010

Phosphoribosyanthranilate isomerase (2):
- LOC102703657 (N-(5'-phosphoribosyl)anthranilate isomerase 1, chloroplastic-like)
- LOC102705320 (N-(5'-phosphoribosyl)anthranilate isomerase 1, chloroplastic-like)

Indole-3-glycerol phosphate synthase (2):
OB08G18980 OB09G11440

Synthase heterodimer (6):
- LOC102719662 (tryptophan synthase alpha chain-like)
- OB08G12440
- LOC102700254 (tryptophan synthase alpha chain-like)
- OB03G44320
- OB03G44300
- LOC102712344 (indole-3-glycerol phosphate lyase, chloroplastic-like)

MapMan bin: Amino acid metabolism > biosynthesis > shikimate family > tryptophan
Identifier: 4.1.5.3
Parent bin: Amino acid metabolism > biosynthesis > shikimate family
Child terms with annotated genes: Amino acid metabolism > biosynthesis > shikimate family > tryptophan > anthranilate synthase heterodimer (4); Amino acid metabolism > biosynthesis > shikimate family > tryptophan > anthranilate phosphoribosyltransferase (1); Amino acid metabolism > biosynthesis > shikimate family > tryptophan > phosphoribosyanthranilate isomerase (2); Amino acid metabolism > biosynthesis > shikimate family > tryptophan > indole-3-glycerol phosphate synthase (2); Amino acid metabolism > biosynthesis > shikimate family > tryptophan > tryptophan synthase heterodimer (6)
